# Carbohydrate metabolism > sucrose metabolism

Organism: Glycine max
Source: MapMan bin assignment (PLAZA 5.0)

Carbohydrate metabolism > sucrose metabolism > triose-phosphate translocation (2):
LOC100794336, LOC732611

Carbohydrate metabolism > sucrose metabolism > biosynthesis (31):
- LOC100797157 (fructose-1,6-bisphosphatase, cytosolic)
- LOC100802789 (phosphoglucomutase, cytoplasmic)
- LOC100806543 (probable sucrose-phosphate synthase 3)
- LOC100807527 (probable sucrose-phosphate synthase 3)
- LOC100798787 (probable sucrose-phosphate synthase)
- LOC100807719 (glucose-6-phosphate isomerase, cytosolic-like)
- LOC100815943 (fructose-1,6-bisphosphatase)
- LOC100794066 (UTP--glucose-1-phosphate uridylyltransferase)
- FBA (fructose-bisphosphate aldolase)
- LOC100800397 (sucrose-phosphatase 1)
- LOC100812583 (UTP--glucose-1-phosphate uridylyltransferase)
- LOC100798134 (glucose-6-phosphate isomerase, cytosolic)
- LOC100796915 (putative sucrose-phosphatase)
- LOC547761 (triosephosphate isomerase)
- LOC100778363 (fructose-bisphosphate aldolase, cytoplasmic isozyme-like)
- LOC100807451 (fructose-1,6-bisphosphatase, cytosolic)
- LOC100785576 (UTP--glucose-1-phosphate uridylyltransferase)
- Glyma.04G110200
- LOC100786531 (probable sucrose-phosphate synthase 4)
- LOC100792394 (fructose-bisphosphate aldolase, cytoplasmic isozyme 1)
- LOC100796274 (putative triosephosphate isomerase)
- LOC100812684 (fructose-1,6-bisphosphatase, cytosolic-like)
- LOC100795446 (fructose-bisphosphate aldolase, cytoplasmic isozyme-like)
- LOC100127429 (probable sucrose-phosphate synthase)
- LOC100813168 (probable sucrose-phosphate synthase 3)
- LOC100780166 (phosphoglucomutase, cytoplasmic)
- LOC100790112 (UTP--glucose-1-phosphate uridylyltransferase)
- LOC100527532 (fructose-bisphosphate aldolase 6, cytosolic)
- LOC100815070 (fructose-bisphosphate aldolase 6, cytosolic)
- LOC100783089 (putative fructose-bisphosphate aldolase)
- LOC102661410 (UTP--glucose-1-phosphate uridylyltransferase)

Carbohydrate metabolism > sucrose metabolism > translocation (2):
- LOC100803894 (sucrose transport protein SUC3)
- LOC100793185 (sucrose transport protein SUC3)

Carbohydrate metabolism > sucrose metabolism > degradation (71):
- LOC100780082 (fructokinase-2)
- LOC100790064 (hexokinase-3)
- LOC100808650 (probable alkaline/neutral invertase F)
- LOC100788584 (sucrose synthase)
- LOC100814788 (beta-fructofuranosidase, soluble isoenzyme I)
- LOC100785091 (alkaline/neutral invertase A, mitochondrial)
- Glyma.18G043766
- LOC100810057 (beta-fructofuranosidase, soluble isoenzyme I)
- LOC100817266 (hexokinase-2, chloroplastic)
- LOC100803713 (probable fructokinase-4)
- LOC100783175 (hexokinase-1)
- LOC100783794 (alkaline/neutral invertase A, mitochondrial)
- LOC100794258 (alkaline/neutral invertase A, mitochondrial)
- LOC100776994 (hexokinase-3)
- LOC100806761 (sucrose synthase)
- LOC100790364 (beta-fructofuranosidase, insoluble isoenzyme 1)
- LOC100819730 (sucrose synthase)
- LOC100805344 (sucrose synthase 7)
- LOC100798772 (acid beta-fructofuranosidase)
- LOC100813589 (hexokinase-3)
- LOC100809674 (sucrose synthase 5)
- LOC100796471 (probable fructokinase-7)
- LOC100819161 (acid beta-fructofuranosidase 1, vacuolar)
- LOC100796722 (probable alkaline/neutral invertase B)
- LOC100814192 (probable fructokinase-4)
- LOC100777418 (beta-fructofuranosidase, insoluble isoenzyme 1)
- LOC100808482 (sucrose synthase 6)
- LOC100776791 (beta-fructofuranosidase, cell wall isozyme)
- Glyma.05G110500
- LOC100791877 (alkaline/neutral invertase A, mitochondrial)
- LOC100783775 (hexokinase-1)
- LOC100796039 (probable alkaline/neutral invertase F)
- LOC100781129 (probable alkaline/neutral invertase D)
- LOC100806220 (fructan 6-exohydrolase)
- LOC100786385 (hexokinase-1)
- CWINV (beta-fructofuranosidase)
- LOC100783774 (hexokinase-1)
- LOC100777339 (beta-fructofuranosidase, cell wall isozyme)
- LOC100808324 (hexokinase-1)
- LOC100782127 (hexokinase-2, chloroplastic)
- LOC100788844 (acid beta-fructofuranosidase)
- LOC100819464 (hexokinase-3)
- LOC100797025 (alkaline/neutral invertase A, mitochondrial)
- LOC100792097 (sucrose synthase 7)
- LOC100813457 (neutral/alkaline invertase 3, chloroplastic)
- LOC100788719 (neutral/alkaline invertase 3, chloroplastic)
- SS (sucrose synthase)
- LOC100783965 (sucrose synthase 7)
- LOC100791294 (probable fructokinase-5)
- LOC100810938 (beta-fructofuranosidase, insoluble isoenzyme 1)
- LOC100778752 (probable fructokinase-7)
- LOC100786100 (probable hexokinase-like 2 protein)
- LOC100792618 (probable fructokinase-7)
- LOC100806753 (fructan 6-exohydrolase)
- LOC100812691 (alkaline/neutral invertase A, mitochondrial)
- LOC100812560 (fructokinase-2)
- LOC100777487 (beta-fructofuranosidase, insoluble isoenzyme CWINV6)
- LOC100788717 (sucrose synthase 2)
- Glyma.14G215900
- LOC100802045 (sucrose synthase 2)
- LOC100793371 (sucrose synthase 2)
- LOC100818404 (probable fructokinase-7)
- LOC100796995 (hexokinase-1)
- LOC100797023 (putative fructokinase-5-like)
- LOC100803655 (probable alkaline/neutral invertase D)
- LOC100799008 (beta-fructofuranosidase, insoluble isoenzyme 1)
- LOC100799487 (acid beta-fructofuranosidase)
- LOC100816740 (probable fructokinase-7)
- LOC100775586 (probable fructokinase-5)
- LOC100783003 (beta-fructofuranosidase, cell wall isozyme)
- Glyma.11G030800

Carbohydrate metabolism > sucrose metabolism > regulation of sucrose/starch partitioning (5):
- Glyma.11G172200
- LOC100796785 (6-phosphofructo-2-kinase/fructose-2,6-bisphosphatase)
- LOC100798990 (6-phosphofructo-2-kinase/fructose-2,6-bisphosphatase)
- LOC100800965 (6-phosphofructo-2-kinase/fructose-2,6-bisphosphatase)
- LOC100816757 (6-phosphofructo-2-kinase/fructose-2,6-bisphosphatase)

Identifier: 3.1
Parent bin: Carbohydrate metabolism
Child terms with annotated genes: Carbohydrate metabolism > sucrose metabolism > triose-phosphate translocation (2); Carbohydrate metabolism > sucrose metabolism > biosynthesis (31); Carbohydrate metabolism > sucrose metabolism > translocation (2); Carbohydrate metabolism > sucrose metabolism > degradation (71); Carbohydrate metabolism > sucrose metabolism > regulation of sucrose/starch partitioning (5)
